CDP-diacylglycerol biosynthesis in Passerina amoena

Class: Phospholipid metabolism. Proteins placed by automatic annotation (unreviewed entries).

Sub-pathway: CDP-diacylglycerol from sn-glycerol 3-phosphate
Step 3 of 3: phosphatidate cytidylyltransferase (EC 2.7.7.41). Genes: Cds1 (PASAMO_R05437, A0A852DK06)
  a 1,2-diacyl-sn-glycero-3-phosphate + CTP + H(+) = a CDP-1,2-diacyl-sn-glycerol + diphosphate [RHEA:16229]
  1,2-di-(5Z,8Z,11Z,14Z)-eicosatetraenoyl-sn-glycero-3-phosphate + CTP + H(+) = 1,2-di-(5Z,8Z,11Z,14Z-eicosatetraenoyl)-sn-glycero-3-cytidine-5'-diphosphate + diphosphate [RHEA:45656]
  1-octadecanoyl-2-(9Z-octadecenoyl)-sn-glycero-3-phosphate + CTP + H(+) = 1-octadecanoyl-2-(9Z-octadecenoyl)-sn-glycero-3-cytidine-5'-diphosphate + diphosphate [RHEA:45664]
  1-octadecanoyl-2-(9Z,12Z-octadecadienoyl)-sn-glycero-3-phosphate + CTP + H(+) = 1-octadecanoyl-2-(9Z,12Z-octadecadienoyl)-sn-glycero-3-cytidine-5'-diphosphate + diphosphate [RHEA:45660]
  1,2-di-(9Z,12Z-octadecadienoyl)-sn-glycero-3-phosphate + CTP + H(+) = 1,2-di-(9Z,12Z-octadecadienoyl)-sn-glycero-3-cytidine-5'-diphosphate + diphosphate [RHEA:45672]
  1-hexadecanoyl-2-(5Z,8Z,11Z,14Z-eicosatetraenoyl)-sn-glycero-3-phosphate + CTP + H(+) = 1-hexadecanoyl-2-(5Z,8Z,11Z,14Z-eicosatetraenoyl)-sn-glycero-3-cytidine-5'-diphosphate + diphosphate [RHEA:45652]
  1,2-di-(9Z-octadecenoyl)-sn-glycero-3-phosphate + CTP + H(+) = 1,2-di-(9Z-octadecenoyl)-sn-glycero-3-cytidine-5'-diphosphate + diphosphate [RHEA:45676]
  1-octadecanoyl-2-(5Z,8Z,11Z,14Z-eicosatetraenoyl)-sn-glycero-3-phosphate + CTP + H(+) = 1-octadecanoyl-2-(5Z,8Z,11Z,14Z-eicosatetraenoyl)-sn-glycero-3-cytidine-5'-diphosphate + diphosphate [RHEA:45648]
  1-octadecanoyl-2-(4Z,7Z,10Z,13Z,16Z,19Z-docosahexaenoyl)-sn-glycero-3-phosphate + CTP + H(+) = 1-octadecanoyl-2-(4Z,7Z,10Z,13Z,16Z,19Z-docosahexaenoyl)-sn-glycero-3-cytidine-5'-diphosphate + diphosphate [RHEA:45668]

Not placed at a step:
Other members. Genes: Tamm41 (PASAMO_R01438, A0A852CUU7), Cds2 (PASAMO_R08350, A0A852DRJ3)
